# Vesicle trafficking > post-Golgi trafficking > target membrane fusion > membrane fusion complexes > Qb-type SNARE components

Organism: Musa acuminata
Source: MapMan bin assignment (PLAZA 5.0)

Vesicle trafficking > post-Golgi trafficking > target membrane fusion > membrane fusion complexes > Qb-type SNARE components > VTI-group component (5):
Ma04_g08680, Ma06_g37620, Ma01_g05300, Ma01_g05280, Ma03_g33450

Vesicle trafficking > post-Golgi trafficking > target membrane fusion > membrane fusion complexes > Qb-type SNARE components > membrin-group component (1):
Ma04_g28050

Vesicle trafficking > post-Golgi trafficking > target membrane fusion > membrane fusion complexes > Qb-type SNARE components > GOS-group component (4):
Ma07_g16400, Ma10_g24010, Ma09_g19180, Ma00_g03920

Vesicle trafficking > post-Golgi trafficking > target membrane fusion > membrane fusion complexes > Qb-type SNARE components > NPSN-group component (6):
Ma02_g09660, Ma02_g09890, Ma05_g23400, Ma10_g08630, Ma11_g06830, Ma11_g19290

Vesicle trafficking > post-Golgi trafficking > target membrane fusion > membrane fusion complexes > Qb-type SNARE components > Sec20-group component (1):
Ma01_g04790

Identifier: 22.3.5.1.2
Parent bin: Vesicle trafficking > post-Golgi trafficking > target membrane fusion > membrane fusion complexes
Child terms with annotated genes: Vesicle trafficking > post-Golgi trafficking > target membrane fusion > membrane fusion complexes > Qb-type SNARE components > VTI-group component (5); Vesicle trafficking > post-Golgi trafficking > target membrane fusion > membrane fusion complexes > Qb-type SNARE components > membrin-group component (1); Vesicle trafficking > post-Golgi trafficking > target membrane fusion > membrane fusion complexes > Qb-type SNARE components > GOS-group component (4); Vesicle trafficking > post-Golgi trafficking > target membrane fusion > membrane fusion complexes > Qb-type SNARE components > NPSN-group component (6); Vesicle trafficking > post-Golgi trafficking > target membrane fusion > membrane fusion complexes > Qb-type SNARE components > Sec20-group component (1)
